Dimethylallyl diphosphate biosynthesis in Acromyrmex echinatior

Class: Isoprenoid biosynthesis. Proteins placed by automatic annotation (unreviewed entries).

Sub-pathway: dimethylallyl diphosphate from isopentenyl diphosphate
Step 1 of 1: isopentenyl-diphosphate Delta-isomerase (EC 5.3.3.2). Genes: G5I_14566 (F4X830)
  isopentenyl diphosphate = dimethylallyl diphosphate [RHEA:23284]
